Prostaglandin biosynthesis in Anopheles melas

Class: Lipid metabolism. Proteins placed by automatic annotation (unreviewed entries).

Other members. Genes: AMEC010141 (A0A182TXL3)
